KBase model GCF_000012225.1: Tyrosine metabolism
Organism: Aster yellows witches'-broom phytoplasma AYWB
4 reactions.
The model file names no subsystems; reactions are grouped by the subsystem or pathway that their identifiers have in BiGG, VMH, KEGG or MetaCyc, so a group may be only a fragment of its pathway.

1. 3-fumarylpyruvate fumarylhydrolase, EC 3.7.1.-, 3.7.1.20, 3.7.1.5
   Pyruvate + H+ + Fumarate -> H2O + 3-Fumarylpyruvate  (cytosol)
   KEGG R01085

2. 3-Maleylpyruvate cis-trans-isomerase, EC 5.2.1.2, 5.2.1.4
   3-Fumarylpyruvate -> Maleylpyruvate  (cytosol)
   KEGG R03868

3. Gentisate:oxygen 1,2-oxidoreductase (decyclizing), EC 1.13.11.4
   H+ + Maleylpyruvate -> O2 + Gentisate  (cytosol)
   KEGG R02656

4. L-tyrosine ammonia-lyase (trans-p-hydroxycinnamate-forming), EC 4.3.1.23, 4.3.1.25
   NH3 + 4-Coumarate -> L-Tyrosine  (cytosol)
   KEGG R00737